# 50 > 1 > 7

Organism: Solanum tuberosum
Source: MapMan bin assignment (Mercator4 v7, UniTato)

Genes assigned to this bin (4):
- Soltu.DM.01G048190
- Soltu.DM.10G015410
- Soltu.DM.11G007310
- Soltu.DM.11G010380

Identifier: 50.1.7
Parent bin: Enzyme classification > EC_1 oxidoreductases
